MapMan bin: Protein biosynthesis > ribosome biogenesis > rRNA biosynthesis > post-transcriptional rRNA modification > methylation > C/D small nucleolar ribonucleoprotein (snoRNP) rRNA methylation complex > component Snu13
Species: Glycine max
Database: MapMan bin assignment (MapMan store resource 533)
Identifier: 17.1.1.2.1.5.4
Parent bin: Protein biosynthesis > ribosome biogenesis > rRNA biosynthesis > post-transcriptional rRNA modification > methylation > C/D small nucleolar ribonucleoprotein (snoRNP) rRNA methylation complex

Genes assigned to this bin (4):
LOC100305817, LOC100527424, LOC100798912, LOC100817627
